A KEGG organism pathway
Organism: Vibrio tubiashii (Prokaryotes > Bacteria > other Gammaproteobacteria > Vibrio)
Genes are placed on KEGG's reference pathway by orthology. The organism may not use every step.
Only part of this genome's gene assignments is listed here.

[Reactions]
  L-Asparagine => L-Aspartate. L-Asparagine + H2O <=> L-Aspartate + Ammonia (R00485, EC 3.5.1.1). Catalysed by L-asparaginase: ansA (IX91_10325); L-asparaginase / beta-aspartyl-peptidase: IX91_01140.
  3-Cyano-L-alanine => gamma-Glutamyl-beta-cyanoalanine. 3-Cyano-L-alanine + L-Glutamate <=> gamma-Glutamyl-beta-cyanoalanine + H2O (R03970, EC 2.3.2.2). Catalysed by gamma-glutamyltranspeptidase / glutathione hydrolase: IX91_14885.
  3-Aminopropiononitrile => gamma-Glutamyl-beta-aminopropiononitrile. 3-Aminopropiononitrile + L-Glutamate <=> gamma-Glutamyl-beta-aminopropiononitrile + H2O (R03971, EC 2.3.2.2). Catalysed by gamma-glutamyltranspeptidase / glutathione hydrolase: IX91_14885.
  Dhurrin => (S)-4-Hydroxymandelonitrile. Dhurrin + H2O <=> (S)-4-Hydroxymandelonitrile + beta-D-Glucose (R10035, EC 3.2.1.21). Catalysed by beta-glucosidase: IX91_16810; beta-glucosidase: IX91_10735.
  Glycine <=> L-Serine. 5,10-Methylenetetrahydrofolate + Glycine + H2O <=> Tetrahydrofolate + L-Serine (R00945, EC 2.1.2.1). Catalysed by glycine hydroxymethyltransferase: IX91_06610, glyA (IX91_11670), glyA (IX91_17675), IX91_24660.
  Prunasin => Mandelonitrile. Prunasin + H2O <=> Mandelonitrile + D-Glucose (R02558, EC 3.2.1.21). Catalysed by beta-glucosidase: IX91_16810; beta-glucosidase: IX91_10735.
  Amygdalin => Prunasin. Prunasin + D-Glucose <=> Amygdalin + H2O (R02985, EC 3.2.1.21). Catalysed by beta-glucosidase: IX91_16810; beta-glucosidase: IX91_10735.
  Lotaustralin => (2R)-2-Hydroxy-2-methylbutanenitrile. Lotaustralin + H2O <=> (2R)-2-Hydroxy-2-methylbutanenitrile + beta-D-Glucose (R10039, EC 3.2.1.21). Catalysed by beta-glucosidase: IX91_16810; beta-glucosidase: IX91_10735.
  Linamarin => Acetone cyanohydrin. Linamarin + H2O <=> Acetone cyanohydrin + beta-D-Glucose (R10040, EC 3.2.1.21). Catalysed by beta-glucosidase: IX91_16810; beta-glucosidase: IX91_10735.

The pathway described above: Cyanoamino acid metabolism - Vibrio tubiashii
KEGG pathway vtu00460
Class: Metabolism > Metabolism of other amino acids
